Organism: Herpetosiphon aurantiacus DSM 785, genome GCA_000018565.1 (Chloroflexota); 2 of 27 orthologous groups of one pathway present.

- GspO, Type II secretion system/type IV prepilin peptidase GspO/PulO/PilD (COG1989): Haur_4469 (ABX07101.1, 223 aa)
- PilF, Type IV pilus assembly pilotin PilF, contains TPR repeats (COG3063): Haur_0269 (ABX02921.1, 729 aa), Haur_4077 (ABX06709.1, 1298 aa), Haur_4166 (ABX06798.1, 390 aa), Haur_4560 (ABX07191.1, 292 aa), Haur_5149 (ABX07777.1, 1105 aa)
Not found in this genome: EpsS (COG6003), FimT (COG4970), GspC (COG3031), GspD (COG1450), GspE (COG2804), GspF (COG1459), GspL (COG4972), GspM (COG3166), GspN (COG6001), GspO (COG2165), GspS (COG6002), ComE (COG4796), PulJ (COG4795), PilO (COG3167), FimV (COG3170), PilA (COG4969), PilE (COG4968), PilJ (COG6004), PilT (COG2805), PilV (COG4967), PilW (COG4966), PilX (COG4726), PilY1 (COG3419), PilX2 (COG6006), PilY2 (COG6005)

Pathway or system: Type II secretion/Type IV pili.
